EMBL GEMs Monashia flava MUSC 78: Nucleotides and nucleic acids
Organism: Monashia flava MUSC 78
6 reactions and 2 genes.
The model file names no subsystems; reactions are grouped by the subsystem or pathway that their identifiers have in BiGG, VMH, KEGG or MetaCyc, so a group may be only a fragment of its pathway.

1. 3  nucleotidase  3  AMP (3NUCLE1), EC 3.1.3.6
   H2O + 3'-AMP -> Adenosine + Phosphate  (cytosol)
   Genes: WP_076259200.1

2. 3  nucleotidase  3  UMP (3NUCLE2), EC 3.1.3.6
   H2O + 3'-UMP -> Phosphate + Uridine  (cytosol)
   Genes: WP_076259200.1

3. 3  nucleotidase  3  cMP (3NUCLE3), EC 3.1.3.6
   H2O + 3'-cmp -> Cytidine + Phosphate  (cytosol)
   Genes: WP_076259200.1

4. 3  nucleotidase  guanosine 3  phosphate (3NUCLE4), EC 3.1.3.6
   H2O + 3'-GMP -> Guanosine + Phosphate  (cytosol)
   Genes: WP_076259200.1

5. NAD kinase  dTTP (NADK5), EC 2.7.1.23
   DTTP + Nicotinamide adenine dinucleotide -> DTDP + H+ + Nicotinamide adenine dinucleotide phosphate  (cytosol)

6. Uricase (URIC), EC 1.7.3.3
   2 H2O + O2 + Urate -> Allantoin + CO2 + Hydrogen peroxide  (cytosol)
   Genes: WP_076260710.1